Oxidative phosphorylation in Spartinivicinus marinus

Class: Energy metabolism. Proteins placed by automatic annotation (unreviewed entries).

Member: cytochrome-c oxidase (EC 7.1.1.9). Genes: ccoN (H0A36_01895, A0A853HSH3), ctaD (H0A36_00890, A0A853HZL3)
  4 Fe(II)-[cytochrome c] + O2 + 8 H(+)(in) = 4 Fe(III)-[cytochrome c] + 2 H2O + 4 H(+)(out) [RHEA:11436]
Other members. Genes: ccoP (H0A36_01880, A0A853I566)
